Ubiquinone biosynthesis in Rhinopithecus roxellana

Class: Cofactor biosynthesis. Proteins placed by automatic annotation (unreviewed entries).

Member: 4-hydroxybenzoate polyprenyltransferase (EC 2.5.1.39). Genes: COQ2 (A0A2K6PWR3)
  an all-trans-polyprenyl diphosphate + 4-hydroxybenzoate = a 4-hydroxy-3-(all-trans-polyprenyl)benzoate + diphosphate [RHEA:44504]
  all-trans-decaprenyl diphosphate + 4-hydroxybenzoate = 4-hydroxy-3-(all-trans-decaprenyl)benzoate + diphosphate [RHEA:44564]
  all-trans-nonaprenyl diphosphate + 4-hydroxybenzoate = 4-hydroxy-3-(all-trans-nonaprenyl)benzoate + diphosphate [RHEA:17709]
Member: 4-hydroxybenzoate polyprenyltransferase (EC 2.5.1.39). Genes: UBIAD1 (A0A2K6NYC1)
  all-trans-decaprenyl diphosphate + 4-hydroxybenzoate = 4-hydroxy-3-(all-trans-decaprenyl)benzoate + diphosphate [RHEA:44564]
  menadiol + (2E,6E,10E)-geranylgeranyl diphosphate = menaquinol-4 + diphosphate [RHEA:74083]
Member: 2-methoxy-6-polyprenyl-1,4-benzoquinol methylase (EC 2.1.1.201). Genes: COQ5 (A0A2K6QJJ9)
  2-methoxy-6-(all-trans-decaprenyl)benzene-1,4-diol + S-adenosyl-L-methionine = 5-methoxy-2-methyl-3-(all-trans-decaprenyl)benzene-1,4-diol + S-adenosyl-L-homocysteine + H(+) [RHEA:44764]
Member: 3-demethoxyubiquinol 3-hydroxylase (EC 1.14.99.60). Genes: COQ7 (A0A2K6PAX0)
  a 5-methoxy-2-methyl-3-(all-trans-polyprenyl)benzene-1,4-diol + AH2 + O2 = a 3-demethylubiquinol + A + H2O [RHEA:50908]
Member: 3-demethylubiquinol 3-O-methyltransferase (EC 2.1.1.64); polyprenyldihydroxybenzoate methyltransferase (EC 2.1.1.114). Genes: COQ3 (A0A2K6QCM2)
  a 3-demethylubiquinone + S-adenosyl-L-methionine = a ubiquinone + S-adenosyl-L-homocysteine [RHEA:81215]
  3-demethylubiquinol-10 + S-adenosyl-L-methionine = ubiquinol-10 + S-adenosyl-L-homocysteine + H(+) [RHEA:44412]
  3,4-dihydroxy-5-(all-trans-decaprenyl)benzoate + S-adenosyl-L-methionine = 4-hydroxy-3-methoxy-5-(all-trans-decaprenyl)benzoate + S-adenosyl-L-homocysteine + H(+) [RHEA:44492]
Member: 4-hydroxy-3-methoxy-5-polyprenylbenzoate decarboxylase (EC 4.1.1.130). Genes: COQ4 (A0A2K6QZJ1)
  4-hydroxy-3-methoxy-5-(all-trans-decaprenyl)benzoate + H(+) = 2-methoxy-6-(all-trans-decaprenyl)phenol + CO2 [RHEA:81275]
Member: 2-methoxy-6-polyprenylphenol 4-hydroxylase (EC 1.14.15.46); 4-hydroxy-3-polyprenylbenzoate 5-hydroxylase (EC 1.14.15.45). Genes: COQ6 (A0A2K6RX80)
  2-methoxy-6-(all-trans-decaprenyl)phenol + 2 reduced [2Fe-2S]-[ferredoxin] + O2 + 2 H(+) = 2-methoxy-6-(all-trans-decaprenyl)benzene-1,4-diol + 2 oxidized [2Fe-2S]-[ferredoxin] + H2O [RHEA:81295]
  4-hydroxy-3-(all-trans-decaprenyl)benzoate + 2 reduced [2Fe-2S]-[ferredoxin] + O2 + 2 H(+) = 3,4-dihydroxy-5-(all-trans-decaprenyl)benzoate + 2 oxidized [2Fe-2S]-[ferredoxin] + H2O [RHEA:81259]
Other members. Genes: COQ9 (A0A2K6P538), COQ8A (A0A2K6PUA3)
